MapMan bin: Coenzyme metabolism > chlorophyll metabolism > chlorophyll biosynthesis > Mg-protoporphyrin IX monomethylester cyclase complex
Species: Utricularia gibba
Database: MapMan bin assignment (PLAZA 5.0)
Identifier: 7.13.1.3
Parent bin: Coenzyme metabolism > chlorophyll metabolism > chlorophyll biosynthesis
Child terms with annotated genes: Coenzyme metabolism > chlorophyll metabolism > chlorophyll biosynthesis > Mg-protoporphyrin IX monomethylester cyclase complex > catalytic component CRD1 (2); Coenzyme metabolism > chlorophyll metabolism > chlorophyll biosynthesis > Mg-protoporphyrin IX monomethylester cyclase complex > scaffolding component LCAA (2)

Coenzyme metabolism > chlorophyll metabolism > chlorophyll biosynthesis > Mg-protoporphyrin IX monomethylester cyclase complex > catalytic component CRD1 (2):
unitig_37.g12773, unitig_46.g18485

Coenzyme metabolism > chlorophyll metabolism > chlorophyll biosynthesis > Mg-protoporphyrin IX monomethylester cyclase complex > scaffolding component LCAA (2):
- unitig_0.g428
- unitig_60.g25569
